Organism: Homo sapiens

Predicted complexes listed under this subunit:
1. SSX2, [this subunit], SSX3 [hu.MAP3]
2. SSX2, SSX7, [this subunit], SSX3 [hu.MAP3]

Subunit: SYS1